Organism: Conchiformibius steedae DSM 2580, genome GCF_014054725.1 (Betaproteobacteria); 32 of 33 orthologous groups of one pathway present.

- RplA, Ribosomal protein L1 (COG0081): H3L98_RS01985 (WP_027022398.1, 232 aa)
- RplB, Ribosomal protein L2 (COG0090): H3L98_RS01835 (WP_027022373.1, 277 aa)
- RplC, Ribosomal protein L3 (COG0087): H3L98_RS01850 (WP_027022376.1, 214 aa)
- RplD, Ribosomal protein L4 (COG0088): H3L98_RS01845 (WP_027022375.1, 206 aa)
- RplE, Ribosomal protein L5 (COG0094): H3L98_RS01785 (WP_027022364.1, 179 aa)
- RplF, Ribosomal protein L6P/L9E (COG0097): H3L98_RS01770 (WP_027022361.1, 177 aa)
- RplI, Ribosomal protein L9 (COG0359): H3L98_RS07180 (WP_027021406.1, 150 aa)
- RplJ, Ribosomal protein L10 (COG0244): H3L98_RS01980 (WP_027022397.1, 165 aa)
- RplK, Ribosomal protein L11 (COG0080): H3L98_RS01990 (WP_027022399.1, 143 aa)
- RplL, Ribosomal protein L7/L12 (COG0222): H3L98_RS01975 (WP_027022396.1, 122 aa)
- RplM, Ribosomal protein L13 (COG0102): H3L98_RS01005 (WP_027022038.1, 142 aa)
- RplN, Ribosomal protein L14 (COG0093): H3L98_RS01795 (WP_027022366.1, 122 aa)
- RplO, Ribosomal protein L15 (COG0200): H3L98_RS01750 (WP_027022358.1, 144 aa)
- RplP, Ribosomal protein L16/L10AE (COG0197): H3L98_RS01815 (WP_027022370.1, 138 aa)
- RplQ, Ribosomal protein L17 (COG0203): H3L98_RS01710 (WP_027022353.1, 127 aa)
- RplR, Ribosomal protein L18 (COG0256): H3L98_RS01765 (WP_027022360.1, 117 aa)
- RplS, Ribosomal protein L19 (COG0335): H3L98_RS03280 (WP_027022774.1, 122 aa)
- RplT, Ribosomal protein L20 (COG0292): H3L98_RS08465 (WP_027021636.1, 119 aa)
- RplU, Ribosomal protein L21 (COG0261): H3L98_RS03130 (WP_027022195.1, 102 aa)
- RplV, Ribosomal protein L22 (COG0091): H3L98_RS01825 (WP_027022372.1, 109 aa)
- RplW, Ribosomal protein L23 (COG0089): H3L98_RS01840 (WP_027022374.1, 104 aa)
- RplX, Ribosomal protein L24 (COG0198): H3L98_RS01790 (WP_027022365.1, 112 aa)
- RplY, Ribosomal protein L25 (general stress protein Ctc) (COG1825): H3L98_RS04775 (WP_027020990.1, 190 aa)
- RpmA, Ribosomal protein L27 (COG0211): H3L98_RS03135 (WP_027022194.1, 90 aa)
- RpmB, Ribosomal protein L28 (COG0227): H3L98_RS03705 (WP_027022597.1, 78 aa)
- RpmC, Ribosomal protein L29 (COG0255): H3L98_RS01810 (WP_027022369.1, 64 aa)
- RpmD, Ribosomal protein L30/L7E (COG1841): H3L98_RS01755 (WP_027022359.1, 61 aa)
- RpmE, Ribosomal protein L31 (COG0254): H3L98_RS01705 (WP_027022352.1, 74 aa), H3L98_RS01860 (WP_027022378.1, 90 aa)
- RpmF, Ribosomal protein L32 (COG0333): H3L98_RS02275 (WP_027022133.1, 59 aa)
- RpmG, Ribosomal protein L33 (COG0267): H3L98_RS03710 (WP_027022596.1, 51 aa)
- RpmI, Ribosomal protein L35 (COG0291): H3L98_RS08470 (WP_027021637.1, 65 aa)
- RpmJ, Ribosomal protein L36 (COG0257): H3L98_RS01735 (WP_084481903.1, 37 aa), H3L98_RS01865 (WP_027022379.1, 41 aa)
Not found in this genome: RpmH (COG0230)

Pathway or system: Ribosome 50S subunit.
